Organism: Chrysolophus pictus. Proteins placed by automatic annotation (unreviewed entries).

Sub-pathway: phosphatidylethanolamine from CDP-diacylglycerol
Step 2 of 2: phosphatidylserine decarboxylase (EC 4.1.1.65). Genes: PISD (A0A8C3LGD9)
  a 1,2-diacyl-sn-glycero-3-phospho-L-serine + H(+) = a 1,2-diacyl-sn-glycero-3-phosphoethanolamine + CO2 [RHEA:20828]

Not placed at a step:
Other members. Genes: ENSCPIG00010002049.1 (A0A8C3L0L8)

Pathway: phosphatidylethanolamine biosynthesis (phospholipid metabolism) in Chrysolophus pictus.
